Protein glycosylation in Microbacterium ginsengisoli

Class: Protein modification. Proteins placed by automatic annotation (unreviewed entries).

Other members. Genes: pmt_1 (RR49_02743, A0A0F0LQ89)
